Carbohydrate-active enzymes of one genome, by CAZy family (locus or protein name [GenBank protein]).
Glycoside Hydrolases (GH) in 20 proteins; GlycosylTransferases (GT) in 14 proteins; Polysaccharide Lyases (PL) in 4 proteins; Carbohydrate Esterases (CE) in 2 proteins; Carbohydrate-Binding Modules (CBM) in 7 proteins

GH1 (1): A2I91_08320 [AMS11740.1]
GH2+CBM71+CBM71 (1): A2I91_05605 [AMS11228.1]
GH4 (1): A2I91_07515 [AMS11589.1]
GH20 (3): A2I91_08385 [AMS11753.1]; A2I91_08380 (fragment) [AMS11752.1]; A2I91_05820 [AMS11270.1]
GH23 (1): A2I91_02755 [AMS10717.1]
GH38 (1): A2I91_08325 [AMS11741.1]
GH73 (2): A2I91_06265 [AMS11352.1]; A2I91_07470 [AMS11581.1]
GH85+CBM32 (1): A2I91_06695 [AMS11434.1]
GH88 (1): A2I91_03185 [AMS10796.1]
GH92 (1): A2I91_08340 [AMS11744.1]
GH110 (1): A2I91_08725 [AMS11809.1]
GH125 (1): A2I91_08330 [AMS11742.1]
GH170 (3): A2I91_05270 [AMS11161.1]; A2I91_05435 [AMS11194.1]; A2I91_03630 [AMS10875.1]
GT2 (1): A2I91_01725 [AMS10522.1]
GT4 (6): A2I91_05215 [AMS11150.1]; A2I91_01060 [AMS10403.1]; A2I91_05235 [AMS11154.1]; A2I91_01715 [AMS10520.1]; A2I91_08765 [AMS11816.1]; A2I91_06360 [AMS11370.1]
GT28 (1): A2I91_04970 [AMS11102.1]
GT51 (2): A2I91_06140 (fragment) [AMS11329.1]; A2I91_06225 [AMS11344.1]
GT119 (2): A2I91_00285 [AMS10257.1]; A2I91_06665 [AMS11428.1]
GT121 (1): A2I91_07825 [AMS11644.1]
GT122 (1): A2I91_01730 [AMS10523.1]
PL8 (3): A2I91_08800 [AMS11823.1]; A2I91_03245 [AMS10808.1]; A2I91_05680 [AMS11242.1]
PL12 (1): A2I91_03205 [AMS10800.1]
CE4 (1): A2I91_04935 [AMS11095.1]
CE9 (1): A2I91_03270 [AMS10813.1]
CBM16+GH16 (1): A2I91_08400 [AMS11756.1]
CBM40+GH33+CBM32 (1): A2I91_08040 [AMS11685.1]
CBM50 (2): A2I91_00975 [AMS10387.1]; A2I91_00980 [AMS10388.1]

The entry described above is Erysipelothrix rhusiopathiae GXBY-1.